A KEGG organism pathway
Organism: Mycoplasmopsis bovis Hubei-1 (Prokaryotes > Bacteria > Mycoplasmatota > Mycoplasmopsis)
Projected from a reference pathway through KEGG orthologs, so not all of it need apply to this organism.

Reaction sequence 1:
(1) Acetyl-CoA <=> Acetyl phosphate. Acetyl-CoA + Orthophosphate <=> CoA + Acetyl phosphate (R00230, EC 2.3.1.8). Catalysed by phosphate acetyltransferase: eutD (MMB_0142), pta (MMB_0528).
(2) Acetyl phosphate <=> Acetate. ATP + Acetate <=> ADP + Acetyl phosphate (R00315, EC 2.7.2.1). Catalysed by acetate kinase: ackA (MMB_0143), MMB_0529.

Further reactions:
10-Formyltetrahydrofolate => 5,10-Methenyltetrahydrofolate. 5,10-Methenyltetrahydrofolate + H2O <=> 10-Formyltetrahydrofolate + H+ (R01655, EC 3.5.4.9). Catalysed by methylenetetrahydrofolate dehydrogenase (NADP+) / methenyltetrahydrofolate cyclohydrolase: folD (MMB_0141).
5,10-Methenyltetrahydrofolate => 5,10-Methylenetetrahydrofolate. 5,10-Methylenetetrahydrofolate + NADP+ <=> 5,10-Methenyltetrahydrofolate + NADPH (R01220, EC 1.5.1.5). Catalysed by methylenetetrahydrofolate dehydrogenase (NADP+) / methenyltetrahydrofolate cyclohydrolase: folD.

This pathway is Carbon fixation pathways in prokaryotes - Mycoplasmopsis bovis Hubei-1.
KEGG pathway mbh00720
Class: Metabolism > Energy metabolism

Modules complete in this genome:
Phosphate acetyltransferase-acetate kinase pathway, acetyl-CoA => acetate (M00579)
